Organism: Populus alba x Populus glandulosa

Receptors in cell-cell communication lists:
Pag.B01G001412.7.v3.1: listed by PlantPhoneDB; from orthologs

Ligand: Pag.A15G000879.3.v3.1